Organism: Orlajensenia leifsoniae. Proteins placed by automatic annotation (unreviewed entries).

Sub-pathway: UDP from UMP (UMPK route)
Step 1 of 1: UMP kinase (EC 2.7.4.22). Genes: pyrH (E4M00_07565, A0A4Y9R6P9)
  UMP + ATP = UDP + ADP [RHEA:24400]

Sub-pathway: CTP from UDP
Step 2 of 2: CTP synthase (glutamine hydrolyzing) (EC 6.3.4.2). Genes: pyrG (E4M00_16710, A0A4Y9QVJ1)
  UTP + L-glutamine + ATP + H2O = CTP + L-glutamate + ADP + phosphate + 2 H(+) [RHEA:26426]
  L-glutamine + H2O = L-glutamate + NH4(+) [RHEA:15889]
  UTP + NH4(+) + ATP = CTP + ADP + phosphate + 2 H(+) [RHEA:16597]

Pathway: CTP biosynthesis via de novo pathway (pyrimidine metabolism) in Orlajensenia leifsoniae.
